EMBL GEMs Clostridium argentinense 89G: Threonine and Lysine Metabolism
Organism: Clostridium argentinense 89G
12 reactions and 17 genes.
The model file names no subsystems; reactions are grouped by the subsystem or pathway that their identifiers have in BiGG, VMH, KEGG or MetaCyc, so a group may be only a fragment of its pathway.

1. Aspartate kinase, EC 2.7.2.4
   L-Aspartate + ATP <=> 4-Phospho-L-aspartate + ADP  (cytosol)
   Genes: WP_039631989.1

2. Aspartate-semialdehyde dehydrogenase, EC 1.2.1.11
   L-Aspartate 4-semialdehyde + NADP+ + Phosphate <=> 4-Phospho-L-aspartate + H+ + NADPH  (cytosol)
   Genes: WP_039637231.1

3. L-allo-threonine dehydrogenase, EC 1.1.1.381
   L-Allo-threonine + NADP+ <=> L-2-Amino-3-oxobutanoate + H+ + NADPH  (cytosol)
   Genes: WP_052268316.1

4. Homoserine dehydrogenase (NADPH), EC 1.1.1.3
   L-Homoserine + NADP+ <=> L-Aspartate 4-semialdehyde + H+ + NADPH  (cytosol)

5. Dihydrodipicolinate synthase
   L-Aspartate 4-semialdehyde + Pyruvate => 2,3-Dihydrodipicolinate + H+ + 2 H2O  (cytosol)
   Genes: WP_039637229.1

6. Dihydrodipicolinate reductase (NADPH), EC 1.3.1.26
   2,3-Dihydrodipicolinate + H+ + NADPH => NADP+ + 2,3,4,5-Tetrahydrodipicolinate  (cytosol)
   Genes: WP_039637227.1

7. Tetrahydrodipicolinate succinylase, EC 2.3.1.117
   H2O + Succinyl-CoA + 2,3,4,5-Tetrahydrodipicolinate => CoA + N-Succinyl-2-L-amino-6-oxoheptanedioate  (cytosol)
   Genes: WP_039631192.1 or WP_039637221.1

8. Succinyldiaminopimelate transaminase, EC 2.6.1.17
   2-Oxoglutarate + N-Succinyl-LL-2,6-diaminoheptanedioate <=> L-Glutamate + N-Succinyl-2-L-amino-6-oxoheptanedioate  (cytosol)
   Genes: WP_039631482.1 or WP_039632949.1

9. Lysine decarboxylase, EC 4.1.1.18
   H+ + L-Lysine => 1,5-Diaminopentane + CO2  (cytosol)
   Genes: WP_039631179.1 or WP_039634941.1

10. Succinyl-diaminopimelate desuccinylase, EC 3.5.1.18
   H2O + N-Succinyl-LL-2,6-diaminoheptanedioate => LL-2,6-Diaminoheptanedioate + Succinate  (cytosol)
   Genes: WP_039633900.1 or WP_039636738.1 or WP_039637144.1 or WP_080618867.1

11. Diaminopimelate epimerase, EC 5.1.1.7
   LL-2,6-Diaminoheptanedioate <=> Meso-2,6-Diaminoheptanedioate  (cytosol)
   Genes: WP_039632761.1

12. Threonine synthase, EC 4.2.3.1
   H2O + O-Phospho-L-homoserine => Phosphate + L-Threonine  (cytosol)
   Genes: WP_039631369.1